Threonine and Lysine Metabolism in Photobacterium marinum AK15
Subsystem of EMBL GEMs Photobacterium marinum AK15, a genome-scale metabolic model of Photobacterium marinum AK15. It holds 14 reactions and 23 genes.
The model file names no subsystems; reactions are grouped by the subsystem or pathway that their identifiers have in BiGG, VMH, KEGG or MetaCyc, so a group may be only a fragment of its pathway.

1. Aspartate kinase (ASPK), EC 2.7.2.4
   L-Aspartate + ATP <=> 4-Phospho-L-aspartate + ADP  (cytosol)
   Genes: WP_007464254.1 or WP_007466402.1 or WP_007469322.1 or WP_007470595.1

2. Aspartate-semialdehyde dehydrogenase (ASAD), EC 1.2.1.11
   L-Aspartate 4-semialdehyde + NADP+ + Phosphate <=> 4-Phospho-L-aspartate + H+ + NADPH  (cytosol)
   Genes: WP_007470139.1 or WP_086004413.1

3. L-allo-threonine dehydrogenase (ATHRDHr), EC 1.1.1.381
   L-Allo-threonine + NADP+ <=> L-2-Amino-3-oxobutanoate + H+ + NADPH  (cytosol)
   Genes: WP_007463945.1 or WP_007469566.1

4. Homoserine dehydrogenase (NADPH) (HSDy), EC 1.1.1.3
   L-Homoserine + NADP+ <=> L-Aspartate 4-semialdehyde + H+ + NADPH  (cytosol)
   Genes: WP_007469322.1 or WP_007470595.1

5. Dihydrodipicolinate synthase (DHDPS)
   L-Aspartate 4-semialdehyde + Pyruvate => 2,3-Dihydrodipicolinate + H+ + 2 H2O  (cytosol)
   Genes: WP_007468380.1 or WP_007471253.1

6. Dihydrodipicolinate reductase (NADPH) (DHDPRy), EC 1.3.1.26
   2,3-Dihydrodipicolinate + H+ + NADPH => NADP+ + 2,3,4,5-Tetrahydrodipicolinate  (cytosol)
   Genes: WP_007464857.1

7. Tetrahydrodipicolinate succinylase (THDPS), EC 2.3.1.117
   H2O + Succinyl-CoA + 2,3,4,5-Tetrahydrodipicolinate => CoA + N-Succinyl-2-L-amino-6-oxoheptanedioate  (cytosol)
   Genes: WP_007463313.1 or WP_007470931.1

8. Succinyldiaminopimelate transaminase (SDPTA), EC 2.6.1.17
   2-Oxoglutarate + N-Succinyl-LL-2,6-diaminoheptanedioate <=> L-Glutamate + N-Succinyl-2-L-amino-6-oxoheptanedioate  (cytosol)
   Genes: WP_007469269.1

9. Homoserine kinase (HSK), EC 2.7.1.39
   ATP + L-Homoserine => ADP + H+ + O-Phospho-L-homoserine  (cytosol)
   Genes: WP_007470593.1

10. Threonine synthase (THRS), EC 4.2.3.1
   H2O + O-Phospho-L-homoserine => Phosphate + L-Threonine  (cytosol)
   Genes: WP_007470591.1

11. Phospho-L-threonine phosphatase (periplasmic) (PTHRpp), EC 3.1.3
   H2O + L-Threonine O-3-phosphate => Phosphate + L-Threonine  (periplasm)
   Genes: WP_007464452.1

12. Succinyl-diaminopimelate desuccinylase (SDPDS), EC 3.5.1.18
   H2O + N-Succinyl-LL-2,6-diaminoheptanedioate => LL-2,6-Diaminoheptanedioate + Succinate  (cytosol)
   Genes: WP_007463405.1 or WP_007466555.1 or WP_007467066.1 or WP_007467468.1

13. Diaminopimelate epimerase (DAPE), EC 5.1.1.7
   LL-2,6-Diaminoheptanedioate <=> Meso-2,6-Diaminoheptanedioate  (cytosol)
   Genes: WP_007471023.1

14. Diaminopimelate decarboxylase (DAPDC), EC 4.1.1.20
   Meso-2,6-Diaminoheptanedioate + H+ => CO2 + L-Lysine  (cytosol)
   Genes: WP_007471021.1

Genes: WP_007470139.1, WP_086004413.1, WP_007464254.1, WP_007466402.1, WP_007469322.1, WP_007470595.1, WP_007463945.1, WP_007469566.1, WP_007471021.1, WP_007471023.1, WP_007464857.1, WP_007468380.1, WP_007471253.1, WP_007470593.1, WP_007464452.1, WP_007463405.1, WP_007466555.1, WP_007467066.1, WP_007467468.1, WP_007469269.1, WP_007463313.1, WP_007470931.1, WP_007470591.1